α-linolenate biosynthesis I (plants and red algae)

Organism: Cucumis melo
Source: MuskmelonCyc enzyme list, placed on PMN pathways by enzyme name (computationally predicted pathway/genome database)

Steps:
1. a [glycerolipid]-linoleate + 2 reduced ferredoxin [iron-sulfur] cluster + dioxygen + 2 H+ => a [glycerolipid]-α-linolenate + 2 oxidized ferredoxin [iron-sulfur] cluster + 2 H2O (EC 1.14.19.35; RXN-9667)
   enzyme: linolenoyl-lipid 15-desaturase, encoded by MELO3C026790.2, MELO3C020541.2
2. a [glycerolipid]-linoleate + 2 ferrocytochrome b5 + dioxygen + 2 H+ => a [glycerolipid]-α-linolenate + 2 ferricytochrome b5 + 2 H2O (EC 1.14.19.25; RXN-16046)
   enzyme: linolenoyl-lipid 15-desaturase, encoded by MELO3C026790.2, MELO3C020541.2

Genes (2): MELO3C026790.2, MELO3C020541.2

Identifier: PWY-5997
Pathway class: α-Linolenate Biosynthesis
Linked pathways: a [glycerolipid]-α-linolenate -> arachidonate biosynthesis I (6-desaturase, lower eukaryotes)
Evidence in the reference record: computational

Summary (from the reference record of this pathway):
General Background α-linolenate (often refferred to as simply linolenate) is a polyunsaturated fatty acid (18:3) that is an important constituent of plant membranes. It is also known as an ω-3 fatty acid, referring to the position of the first double bond from the methyl end of the fatty acid. Seed oils are the richest sources of α-linolenate, especially those of rapeseed (canola), soybeans, walnuts, flaxseed (Linseed), perilla, chia and hemp. It is also common in the lipids that are found in thylakoid membranes in the green leaves of broadleaf plants, and in cyanobacteria and alga [PMID 4621688, 414660]. α-linolenate is an essential fatty acid for animals, and is considered an essential dietary requirement for all mammals. About This Pathway In all plant tissues, the major glycerolipids are first synthesized using only palmityl (16:0) and oleoyl (18:1) acyl groups, the products of the plastidic saturated fatty acid synthesis (see palmitate biosynthesis II (bacteria and plants), stearate biosynthesis II (plants) and oleate biosynthesis I (plants)). Subsequent desaturation of the fatty acids to the highly unsaturated forms typical of the membranes of plant cells is carried while they are already attached to lipids. Most of the oleoyl-[acp] is released from the [acp]-moiety and exported from the plastid to the endoplasmic reticulum (ER), and is converted to oleoyl-CoA in the process by the plastidic acyl-CoA synthetase. The oleoyl-CoA is incorporated into lipids, forming a 1,2-diacyl-sn-glycerol-3-phosphate, a diacylglycerol, and a phosphatidylcholine. Further desaturation of the oleoyl groups to linoleoyl groups in the ER occurrs while incorporated into lipids. The first step, which produces a lipid linoleoyl group, is catalyzed by the fatty acyl Δ15 desaturase (endoplasmic reticulum), encoded by the FAD2 gene. The second step, which produces a lipid α-linolenoyl group, is catalyzed by the FAD3-encoded fatty acyl Δ15 desaturase (endoplasmic reticulum). A smaller portion of the oleoyl-[acp] molecules can be incorporated into a 1,2-diacyl-sn-glycerol-3-phosphate and a diacylglycerol within the chloroplast. In this case, the desaturation to a lipid linoleoyl group occurs by a plastidic desaturase, which is encoded by the FAD6 gene, and further desaturation into a lipid α-linolenoyl group is catalyzed by two plastidic desaturases, encoded by the FAD7 and FAD8 genes [PMID 12232435, 11814526].
